Pathway: Biotin metabolism - Corynebacterium freiburgense
KEGG pathway cfg00780
Organism: Corynebacterium freiburgense (Prokaryotes > Bacteria > Actinomycetota > Corynebacterium)
Derived from the reference map by orthology, which does not show that the pathway is active here.
Class: Metabolism > Metabolism of cofactors and vitamins

## Biotin biosynthesis, pimeloyl-ACP/CoA => biotin (module M00123, partly present)
1. Pimeloyl-[acyl-carrier protein] => 8-Amino-7-oxononanoate. Reaction R10124. No gene is listed for this step.
2. New starting compound: Pimeloyl-CoA => 8-Amino-7-oxononanoate. Reaction R03210. No gene is listed for this step.
3. 8-Amino-7-oxononanoate => 7,8-Diaminononanoate. S-Adenosyl-L-methionine + 8-Amino-7-oxononanoate <=> S-Adenosyl-4-methylthio-2-oxobutanoate + 7,8-Diaminononanoate (R03231, EC 2.6.1.62). Catalysed by adenosylmethionine---8-amino-7-oxononanoate aminotransferase: bioA (CFREI_06335).
4. 7,8-Diaminononanoate => Dethiobiotin. ATP + 7,8-Diaminononanoate + CO2 <=> ADP + Orthophosphate + Dethiobiotin (R03182, EC 6.3.3.3). Catalysed by dethiobiotin synthetase: bioD (CFREI_06340).
5. Dethiobiotin => Biotin. Dethiobiotin + Sulfur donor + 2 S-Adenosyl-L-methionine + 2 e- + 2 H+ <=> Biotin + 2 L-Methionine + 2 5'-Deoxyadenosine (R01078, EC 2.8.1.6). Catalysed by biotin synthase: bioB (CFREI_09120).

## Further reactions
* 3-Ketoglutaryl-[acp] methyl ester => 3-Hydroxyglutaryl-[acp] methyl ester. 3-Ketoglutaryl-[acp] methyl ester + NADPH + H+ <=> 3-Hydroxyglutaryl-[acp] methyl ester + NADP+ (R10116, EC 1.1.1.100). Catalysed by 3-oxoacyl-[acyl-carrier protein] reductase: ycdF (CFREI_01775), fabG1 (CFREI_06910), fabG3 (CFREI_09240).
* 3-Ketopimeloyl-[acp] methyl ester => 3-Hydroxypimeloyl-[acp] methyl ester. 3-Ketopimeloyl-[acp] methyl ester + NADPH + H+ <=> 3-Hydroxypimeloyl-[acp] methyl ester + NADP+ (R10120, EC 1.1.1.100). Catalysed by 3-oxoacyl-[acyl-carrier protein] reductase: ycdF, fabG1, fabG3.
* 8-Amino-7-(carboxyamino)nonanoate => Dethiobiotin. 8-Amino-7-(carboxyamino)nonanoate + ATP <=> Dethiobiotin + ADP + Orthophosphate (R12934, EC 6.3.3.3). Catalysed by dethiobiotin synthetase: bioD.
* Biotin => Biotinyl-5'-AMP. ATP + Biotin <=> Diphosphate + Biotinyl-5'-AMP (R01074, EC 6.3.4.15). Catalysed by BirA family transcriptional regulator, biotin operon repressor / biotin---[acetyl-CoA-carboxylase] ligase: birA (CFREI_02740).
* Biotinyl-5'-AMP => Holo-[carboxylase]. Biotinyl-5'-AMP + Apo-[carboxylase] <=> AMP + Holo-[carboxylase] (R05145, EC 6.3.4.15). Catalysed by BirA family transcriptional regulator, biotin operon repressor / biotin---[acetyl-CoA-carboxylase] ligase: birA.
